Sulfate assimilation in Pseudovirgaria hyperparasitica

Class: Sulfur metabolism. Proteins placed by automatic annotation (unreviewed entries).

Member: adenylyl-sulfate kinase (EC 2.7.1.25). Genes: EJ05DRAFT_476692 (A0A6A6W5Y0)
  adenosine 5'-phosphosulfate + ATP = 3'-phosphoadenylyl sulfate + ADP + H(+) [RHEA:24152]
